# RNA processing > RNA modification > pseudouridylation > tRNA pseudouridine synthase (TruB)

Organism: Magnolia biondii
Source: MapMan bin assignment (PLAZA 5.0)

Genes assigned to this bin (1):
- MBI15_g36475_MAGBIO

Identifier: 16.5.3.2
Parent bin: RNA processing > RNA modification > pseudouridylation
